AGORA2 Faecalibacterium prausnitzii ERR2221188: Methionine and cysteine metabolism
Organism: Faecalibacterium prausnitzii ERR2221188
12 reactions and 13 genes.

1. S-adenosylhomocysteine nucleosidase reversible, EC 3.2.2.9
   S-Adenosyl-L-homocysteine + H2O <=> Adenine + S-Ribosyl-L-homocysteine  (cytosol)
   Genes: ERR2221188.contigs.RAST.CDS.526 and ERR2221188.contigs.RAST.CDS.526
   MetaNetX MNXR579

2. S-ribosylhomocysteine cleavage enzyme, EC 4.4.1.21
   S-Ribosyl-L-homocysteine => 4,5-dihydroxy-2,3-pentanedione + L-homocysteine  (cytosol)
   Genes: ERR2221188.contigs.RAST.CDS.1856
   MetaNetX MNXR4623

3. O-Acetyl-L-homoserine acetate-lyase, EC 2.5.1.49
   O-Acetyl-L-homoserine + Reduced thioredoxin + thiosulfate(2-) <=> Acetate + H+ + L-homocysteine + Sulfite + Oxidized thioredoxin  (cytosol)
   Genes: ERR2221188.contigs.RAST.CDS.2716 or ERR2221188.contigs.RAST.CDS.606
   MetaNetX MNXR93985

4. cysteine synthase (Thiosulfate), EC 2.5.1.47
   O-Acetyl-L-serine + Reduced thioredoxin + thiosulfate(2-) <=> Acetate + L-cysteine + H+ + Sulfite + Oxidized thioredoxin  (cytosol)
   Genes: ERR2221188.contigs.RAST.CDS.720 or ERR2221188.contigs.RAST.CDS.390
   MetaNetX MNXR82091

5. 5-MethyltetrahydrofolateL-homocysteine S-methyltransferase, EC 2.1.1.13
   5-Methyltetrahydrofolate + L-homocysteine <=> H+ + L-methionine + 5,6,7,8-Tetrahydrofolate  (cytosol)
   Genes: ERR2221188.contigs.RAST.CDS.611 or ERR2221188.contigs.RAST.CDS.610
   MetaNetX MNXR3495

6. Methionine Adenosyltransferase, EC 2.5.1.6
   ATP + H2O + L-methionine => S-Adenosyl-L-methionine + phosphate + Diphosphate  (cytosol)
   Genes: ERR2221188.contigs.RAST.CDS.464
   Rhea 21083; KEGG R00177; MetaNetX MNXR101407

7. O-acetylhomoserine (thiol)-lyase, EC 2.5.1.49
   O-Acetyl-L-homoserine + Hydrogen sulfide => Acetate + H+ + L-homocysteine  (cytosol)
   Genes: ERR2221188.contigs.RAST.CDS.606 or ERR2221188.contigs.RAST.CDS.2716
   MetaNetX MNXR30666

8. homoserine O-succinyltransferase, EC 2.3.1.46
   L-homoserine + Succinyl-CoA => CoA + O-Succinyl-L-homoserine  (cytosol)
   Genes: ERR2221188.contigs.RAST.CDS.2717
   MetaNetX MNXR3051

9. O-succinylhomoserine lyase (H2S), irreversible, EC 4.2.99.9
   Hydrogen sulfide + O-Succinyl-L-homoserine => H+ + L-homocysteine + Succinate  (cytosol)
   Genes: ERR2221188.contigs.RAST.CDS.2716 or ERR2221188.contigs.RAST.CDS.606
   MetaNetX MNXR32404

10. Serine acetyltransferase (EC 2.3.1.30)
   Acetyl-CoA + L-serine => O-Acetyl-L-serine + CoA  (cytosol)
   Genes: ERR2221188.contigs.RAST.CDS.473
   MetaNetX MNXR4808

11. cysteine synthase, EC 2.5.1.47
   O-Acetyl-L-serine + Hydrogen sulfide => Acetate + L-cysteine + H+  (cytosol)
   Genes: ERR2221188.contigs.RAST.CDS.390 or ERR2221188.contigs.RAST.CDS.720
   MetaNetX MNXR30965

12. L-Serine Ammonia-Lyase Ec:4.3.1.17
   L-serine => Ammonium + Pyruvate  (cytosol)
   Genes: ERR2221188.contigs.RAST.CDS.3075 and ERR2221188.contigs.RAST.CDS.3076
   MetaNetX MNXR84190

Genes: ERR2221188.contigs.RAST.CDS.526, ERR2221188.contigs.RAST.CDS.606, ERR2221188.contigs.RAST.CDS.2716, ERR2221188.contigs.RAST.CDS.390, ERR2221188.contigs.RAST.CDS.720, ERR2221188.contigs.RAST.CDS.2717, ERR2221188.contigs.RAST.CDS.464, ERR2221188.contigs.RAST.CDS.611, ERR2221188.contigs.RAST.CDS.610, ERR2221188.contigs.RAST.CDS.1856, ERR2221188.contigs.RAST.CDS.473, ERR2221188.contigs.RAST.CDS.3075, ERR2221188.contigs.RAST.CDS.3076